Organism: Manihot esculenta
Source: MapMan bin assignment (MapMan store resource 540)

Genes assigned to this bin (1):
- LOC110614738 (transcription termination factor MTERF8, chloroplastic)

MapMan bin: RNA biosynthesis > organelle machinery > RNA polymerase activities > plastid-encoded RNA polymerase (PEP) complex > regulatory co-factor components > component TAC15
Identifier: 15.6.1.2.3.4
Parent bin: RNA biosynthesis > organelle machinery > RNA polymerase activities > plastid-encoded RNA polymerase (PEP) complex > regulatory co-factor components
